Organism: Lolium perenne
Source: MapMan bin assignment (PLAZA 5.0)

Insertase (4):
V3.Lp_chr1_0G10004, V3.Lp_chr1_0G10070, V3.Lp_chr1_0G10076, V3.Lp_chr4_0G29110

MapMan bin: Protein translocation > mitochondrion > inner mitochondrion membrane presequence-dependent insertion system
Identifier: 23.2.5
Parent bin: Protein translocation > mitochondrion
Child terms with annotated genes: Protein translocation > mitochondrion > inner mitochondrion membrane presequence-dependent insertion system > membrane insertase (Oxa1) (4)
